Galactose metabolism in Sagittula marina

Class: Carbohydrate metabolism. Proteins placed by automatic annotation (unreviewed entries).

Member: UDP-glucose 4-epimerase (EC 5.1.3.2). Genes: GGQ68_000293 (A0A7W6DNH4)
  UDP-alpha-D-glucose = UDP-alpha-D-galactose [RHEA:22168]
